Fatty acid beta-oxidation in Steinernema carpocapsae

Class: Lipid metabolism. Proteins placed by automatic annotation (unreviewed entries).

Member: carnitine O-palmitoyltransferase (EC 2.3.1.21). Genes: L596_027870 (A0A4U5LWS3), L596_002354 (A0A4U8UQV6)
  (R)-carnitine + hexadecanoyl-CoA = O-hexadecanoyl-(R)-carnitine + CoA [RHEA:12661]
Member: enoyl-CoA hydratase (EC 4.2.1.17); 3-hydroxyacyl-CoA dehydrogenase (EC 1.1.1.35); long-chain-3-hydroxyacyl-CoA dehydrogenase (EC 1.1.1.211). Genes: L596_028976 (A0A4U5LT98)
  a (3S)-3-hydroxyacyl-CoA = a (2E)-enoyl-CoA + H2O [RHEA:16105]
  a (3S)-3-hydroxyacyl-CoA + NAD(+) = a 3-oxoacyl-CoA + NADH + H(+) [RHEA:22432]
  a 4-saturated-(3S)-3-hydroxyacyl-CoA = a (3E)-enoyl-CoA + H2O [RHEA:20724]
  (3S)-hydroxyhexadecanoyl-CoA + NAD(+) = 3-oxohexadecanoyl-CoA + NADH + H(+) [RHEA:31159]
  (3S)-hydroxydecanoyl-CoA + NAD(+) = 3-oxodecanoyl-CoA + NADH + H(+) [RHEA:31187]
  (3S)-hydroxyoctanoyl-CoA + NAD(+) = 3-oxooctanoyl-CoA + NADH + H(+) [RHEA:31195]
  (3S)-hydroxyhexadecanoyl-CoA = (2E)-hexadecenoyl-CoA + H2O [RHEA:31163]
  (3S)-3-hydroxydodecanoyl-CoA + NAD(+) = 3-oxododecanoyl-CoA + NADH + H(+) [RHEA:31179]
  (3S)-hydroxytetradecanoyl-CoA + NAD(+) = 3-oxotetradecanoyl-CoA + NADH + H(+) [RHEA:31167]
  (3S)-hydroxyoctanoyl-CoA = (2E)-octenoyl-CoA + H2O [RHEA:31199]
  (3S)-3-hydroxydodecanoyl-CoA = (2E)-dodecenoyl-CoA + H2O [RHEA:31075]
  1'-[1,2-di-(9Z,12Z-octadecadienoyl)-sn-glycero-3-phospho]-3'-[1-(9Z,12Z-octadecadienoyl)-sn-glycero-3-phospho]-glycerol + (9Z,12Z)-octadecadienoyl-CoA = 1',3'-bis-[1,2-di-(9Z,12Z-octadecadienoyl)-sn-glycero-3-phospho]-glycerol + CoA [RHEA:43672]
  1'-[1,2-di-(9Z,12Z-octadecadienoyl)-sn-glycero-3-phospho]-3'-[1-(9Z,12Z-octadecadienoyl)-sn-glycero-3-phospho]-glycerol + (9Z)-octadecenoyl-CoA = 1'-[1,2-di-(9Z,12Z-octadecadienoyl)-sn-glycero-3-phospho]-3'-[1-(9Z,12Z-octadecadienoyl)-2-(9Z-octadecenoyl)-sn-glycero-3-phospho]-glycerol + CoA [RHEA:43676]
  1'-[1,2-di-(9Z,12Z-octadecadienoyl)-sn-glycero-3-phospho]-3'-[1-(9Z,12Z-octadecadienoyl)-sn-glycero-3-phospho]-glycerol + hexadecanoyl-CoA = 1'-[1,2-di-(9Z,12Z-octadecadienoyl)-sn-glycero-3-phospho]-3'-[1-(9Z,12Z-octadecadienoyl)-2-hexadecanoyl-sn-glycero-3-phospho]-glycerol + CoA [RHEA:43680]
  a long-chain (3S)-3-hydroxy fatty acyl-CoA + NAD(+) = a long-chain 3-oxo-fatty acyl-CoA + NADH + H(+) [RHEA:52656]
Member. Genes: L596_020862 (A0A4U5MV01)
  4,8-dimethylnonanoyl-CoA + (R)-carnitine = O-4,8-dimethylnonanoyl-(R)-carnitine + CoA [RHEA:44860]
Member. Genes: L596_002384 (A0A4U8UP09)
  (3E,5Z,8Z,11Z,14Z)-eicosapentaenoyl-CoA = (2E,4E,8Z,11Z,14Z)-eicosapentaenoyl-CoA [RHEA:45224]
  (3E,5Z)-octadienoyl-CoA = (2E,4E)-octadienoyl-CoA [RHEA:45244]
Member. Genes: L596_011543 (A0A4U5NU91), L596_002486 (A0A4U8UQE3)
  (3E,5Z)-octadienoyl-CoA = (2E,4E)-octadienoyl-CoA [RHEA:45244]
  (3E,5Z,8Z,11Z,14Z)-eicosapentaenoyl-CoA = (2E,4E,8Z,11Z,14Z)-eicosapentaenoyl-CoA [RHEA:45224]
Other members. Genes: L596_028669 (A0A4U5LZ22), L596_022672 (A0A4U5MMF5)
